Selenocysteinyl-tRNA(Sec) biosynthesis in Dichomitus squalens

Class: Aminoacyl-tRNA biosynthesis. Proteins placed by automatic annotation (unreviewed entries).

Other members. Genes: BD310DRAFT_586823 (A0A4Q9NKK7), BD310DRAFT_868986 (A0A4Q9Q9S4)
